Methane metabolism - Lentibacter algarum
KEGG pathway lalg00680
Organism: Lentibacter algarum (Prokaryotes > Bacteria > Alphaproteobacteria > Lentibacter)
Derived from the reference map by orthology, which does not show that the pathway is active here.
Class: Metabolism > Energy metabolism

Methane is metabolized principally by methanotrophs and methanogens in the global carbon cycle. Methanotrophs consume methane as the only source of carbon, while methanogens produce methane as a metabolic byproduct. Methylotrophs, which are microorganisms that can obtain energy for growth by oxidizing one-carbon compounds, such as methanol and methane, are situated between methanotrophs and methanogens. Methanogens can obtain energy for growth by converting a limited number of substrates to methane under anaerobic conditions. Three types of methanogenic pathways are known: CO2 to methane, methanol to methane, and acetate to methane. Methanogens use 2-mercaptoethanesulfonate (CoM; coenzyme M) as the terminal methyl carrier in methanogenesis and have four enzymes for CoM biosynthesis. Coenzyme B-Coenzyme M heterodisulfide reductase (Hdr), requiring for the final reaction steps of methanogenic pathway, is divided into two types: cytoplasmic HdrABC in most methanogens and membrane-bound HdrED in Methanosarcina species. In methanotrophs and methyltrophs methane is oxidized to form formaldehyde, which is at the diverging point for further oxidation to CO2 for energy source and assimilation for biosynthesis. There are three pathways that convert formaldehyde to C2 or C3 compounds: serine pathway, ribulose monophosphate pathway, and xylulose monophosphate pathway. The first two pathways are found in prokaryotes and the third is found in yeast. As a special case of methylotrophs, various amines can be used as carbon sources in trimethylamine metabolism.

Serine biosynthesis, glycerate-3P => serine (module M00020, complete in this genome):
(1) 3-Phospho-D-glycerate => 3-Phosphonooxypyruvate. 3-Phospho-D-glycerate + NAD+ <=> 3-Phosphonooxypyruvate + NADH + H+ (R01513, EC 1.1.1.95). Catalysed by D-3-phosphoglycerate dehydrogenase / 2-oxoglutarate reductase: serA (LentiSH36_00088).
(2) 3-Phosphonooxypyruvate => O-Phospho-L-serine. O-Phospho-L-serine + 2-Oxoglutarate <=> 3-Phosphonooxypyruvate + L-Glutamate (R04173, EC 2.6.1.52). Catalysed by phosphoserine aminotransferase: serC (LentiSH36_00087).
(3) O-Phospho-L-serine => L-Serine. O-Phospho-L-serine + H2O <=> L-Serine + Orthophosphate (R00582, EC 3.1.3.3). Catalysed by phosphoserine phosphatase: serB (LentiSH36_00085).

Formaldehyde assimilation, serine pathway (module M00346, partly present):
(1) Glycine => L-Serine. 5,10-Methylenetetrahydrofolate + Glycine + H2O <=> Tetrahydrofolate + L-Serine (R00945, EC 2.1.2.1). Catalysed by glycine hydroxymethyltransferase: LentiSH36_01613, glyA (LentiSH36_02210).
(2) L-Serine => Hydroxypyruvate. L-Serine + Glyoxylate <=> Hydroxypyruvate + Glycine (R00588, EC 2.6.1.45). Catalysed by alanine-glyoxylate transaminase / serine-glyoxylate transaminase / serine-pyruvate transaminase: LentiSH36_02158.
(3) Hydroxypyruvate => D-Glycerate. Reaction R01388. No gene is listed for this step.
(4) D-Glycerate => 2-Phospho-D-glycerate. D-Glycerate + ATP <=> 2-Phospho-D-glycerate + ADP (R08572, EC 2.7.1.165). Catalysed by glycerate 2-kinase: LentiSH36_00029.
(5) 2-Phospho-D-glycerate <=> Phosphoenolpyruvate. 2-Phospho-D-glycerate <=> Phosphoenolpyruvate + H2O (R00658, EC 4.2.1.11). Catalysed by enolase 1/2/3: eno (LentiSH36_01640).
(6) Phosphoenolpyruvate => Oxaloacetate. Reaction R00345. No gene is listed for this step.
(7) Oxaloacetate => (S)-Malate. (S)-Malate + NAD+ <=> Oxaloacetate + NADH + H+ (R00342, EC 1.1.1.37). Catalysed by malate dehydrogenase: mdh (LentiSH36_00606).
(8) (S)-Malate => L-Malyl-CoA. Reaction R01256. No gene is listed for this step.
(9) L-Malyl-CoA => Glyoxylate. L-Malyl-CoA <=> Acetyl-CoA + Glyoxylate (R00473, EC 4.1.3.24). Catalysed by malyl-CoA/(S)-citramalyl-CoA lyase: LentiSH36_02533.
(10) Glyoxylate => Glycine. Reaction R00588 (LentiSH36_02158), as in step 2 of module M00346.

Formaldehyde assimilation, xylulose monophosphate pathway (module M00344, partly present):
(1) Formaldehyde => Glycerone. Reaction R01440. No gene is listed for this step.
(2) Glycerone => Glycerone phosphate. Reaction R01011. No gene is listed for this step.
(3) Glycerone phosphate <=> D-Fructose 1,6-bisphosphate. D-Fructose 1,6-bisphosphate <=> Glycerone phosphate + D-Glyceraldehyde 3-phosphate (R01068, EC 4.1.2.13). Catalysed by fructose-bisphosphate aldolase, class II: LentiSH36_02423.
(4) D-Fructose 1,6-bisphosphate => D-Fructose 6-phosphate. D-Fructose 1,6-bisphosphate + H2O <=> D-Fructose 6-phosphate + Orthophosphate (R00762, EC 3.1.3.11). Catalysed by fructose-1,6-bisphosphatase I: fbp (LentiSH36_02424).

Further reactions:
- Acetate <=> Acetyl phosphate. ATP + Acetate <=> ADP + Acetyl phosphate (R00315, EC 2.7.2.1). Catalysed by acetate kinase: ackA (LentiSH36_00019).
- Acetyl phosphate <=> Acetyl-CoA. Acetyl-CoA + Orthophosphate <=> CoA + Acetyl phosphate (R00230, EC 2.3.1.8). Catalysed by phosphate acetyltransferase: LentiSH36_00018, pta (LentiSH36_00020).
- Acetate <=> Acetyl-CoA. ATP + Acetate + CoA <=> AMP + Diphosphate + Acetyl-CoA (R00235, EC 6.2.1.1). Catalysed by acetyl-CoA synthetase: LentiSH36_00965, acs (LentiSH36_01027).
- (2R)-3-Sulfolactate => 3-Sulfopyruvate. (2R)-3-Sulfolactate + NAD+ <=> 3-Sulfopyruvate + NADH + H+ (R07136, EC 1.1.1.37). Catalysed by malate dehydrogenase: mdh.
- 3-Sulfopyruvate => Sulfoacetaldehyde. 3-Sulfopyruvate <=> Sulfoacetaldehyde + CO2 (R05774, EC 4.1.1.79). Catalysed by sulfopyruvate decarboxylase subunit alpha: LentiSH36_02113, LentiSH36_02132; sulfopyruvate decarboxylase subunit beta: LentiSH36_02112, LentiSH36_02131.
- Trimethylamine => 2-(Methylthio)ethanesulfonate. Trimethylamine + Coenzyme M <=> 2-(Methylthio)ethanesulfonate + Dimethylamine (R09124, EC 2.1.1.250). Catalysed by trimethylamine---corrinoid protein Co-methyltransferase: mttB1 (LentiSH36_01184), mttB2 (LentiSH36_01494), LentiSH36_00396, LentiSH36_00471.
- L-Serine => 5,10-Methylenetetrahydromethanopterin. L-Serine + 5,6,7,8-Tetrahydromethanopterin <=> 5,10-Methylenetetrahydromethanopterin + Glycine + H2O (R09099, EC 2.1.2.1). Catalysed by glycine hydroxymethyltransferase: LentiSH36_01613, glyA.
- 2-Phospho-D-glycerate <=> 3-Phospho-D-glycerate (R01518, EC 5.4.2.12). Catalysed by 2,3-bisphosphoglycerate-independent phosphoglycerate mutase: gpmI (LentiSH36_02304).
- Formate => CO2. Formate + NAD+ <=> H+ + CO2 + NADH (R00519, EC 1.17.1.9). Catalysed by formate dehydrogenase major subunit: fdhF (LentiSH36_02329); formate dehydrogenase beta subunit: nuoEF (LentiSH36_00668).
- S-(Hydroxymethyl)glutathione => S-Formylglutathione. S-(Hydroxymethyl)glutathione + NAD+ <=> S-Formylglutathione + NADH + H+ (R06983, EC 1.1.1.284). Catalysed by S-(hydroxymethyl)glutathione dehydrogenase / alcohol dehydrogenase: frmA (LentiSH36_00010).
- S-Formylglutathione => Formate. S-Formylglutathione + H2O <=> Formate + Glutathione (R00527, EC 3.1.2.12). Catalysed by S-formylglutathione hydrolase: fghA (LentiSH36_02468).
- N-Methyl-L-glutamate => Formaldehyde. N-Methyl-L-glutamate + Acceptor + H2O <=> L-Glutamate + Formaldehyde + Reduced acceptor (R00609, EC 1.5.99.5). Catalysed by methylglutamate dehydrogenase subunit A: soxB1 (LentiSH36_00336); methylglutamate dehydrogenase subunit B: LentiSH36_00337; methylglutamate dehydrogenase subunit C: soxA1 (LentiSH36_00338).

Modules complete in this genome:
- Serine biosynthesis, glycerate-3P => serine (M00020)
